CTP biosynthesis via salvage pathway in Scopus umbretta

Class: Pyrimidine metabolism. Proteins placed by automatic annotation (unreviewed entries).

Sub-pathway: CTP from cytidine
Step 1 of 3: uridine/cytidine kinase (EC 2.7.1.48). Genes: Uckl1 (SCOUMB_R01654, A0A7L4HJ13)
  uridine + ATP = UMP + ADP + H(+) [RHEA:16825]
  cytidine + ATP = CMP + ADP + H(+) [RHEA:24674]
Step 1 of 3: uridine/cytidine kinase (EC 2.7.1.48). Genes: Uck2 (SCOUMB_R11873, A0A7L4HK90), Uck1 (SCOUMB_R02834, A0A7L4HK96)
  cytidine + ATP = CMP + ADP + H(+) [RHEA:24674]
  uridine + ATP = UMP + ADP + H(+) [RHEA:16825]
